Organism: Caenimonas sedimenti. Proteins placed by automatic annotation (unreviewed entries).

Sub-pathway: acetoacetate from (S)-3-hydroxy-3-methylglutaryl-CoA
Step 1 of 1: hydroxymethylglutaryl-CoA lyase (EC 4.1.3.4). Genes: FN976_13470 (A0A562ZPR2)
  (3S)-3-hydroxy-3-methylglutaryl-CoA = acetoacetate + acetyl-CoA [RHEA:24404]

Pathway: (S)-3-hydroxy-3-methylglutaryl-CoA degradation (metabolic intermediate metabolism) in Caenimonas sedimenti.
